Nitrogen metabolism - Basilea psittacipulmonis
KEGG pathway bpsi00910
Organism: Basilea psittacipulmonis (Prokaryotes > Bacteria > Betaproteobacteria > Basilea)
Derived from the reference map by orthology, which does not show that the pathway is active here.
Class: Metabolism > Energy metabolism

Denitrification, nitrate => nitrogen (module M00529, partly present):
1) Nitrate <=> Nitrite. Nitrite + Acceptor + H2O <=> Nitrate + Reduced acceptor (R00798, EC 1.7.99.-). Catalysed by nitrate reductase / nitrite oxidoreductase, alpha subunit: narZ (IX83_05410); nitrate reductase / nitrite oxidoreductase, beta subunit: narH (IX83_05405); nitrate reductase gamma subunit: IX83_05395.
2) Nitrite => Nitric oxide. Nitric oxide + H2O + Ferricytochrome c <=> Nitrite + Ferrocytochrome c + H+ (R00783, EC 1.7.2.1). Catalysed by nitrite reductase (NO-forming): IX83_07800. Alternatively: Nitric oxide + H2O + Oxidized azurin <=> Nitrite + Reduced azurin + H+ (R00785, EC 1.7.2.1). Catalysed by nitrite reductase (NO-forming): IX83_07800.
3) Nitric oxide => Nitrous oxide. 2 Nitric oxide + 2 Ferrocytochrome c + 2 H+ <=> Nitrous oxide + 2 Ferricytochrome c + H2O (R00294, EC 1.7.2.5). Catalysed by nitric oxide reductase subunit B: IX83_07770.
4) Nitrous oxide => Nitrogen. Reaction R02804. No gene is listed for this step.

Further reactions:
  Nitrate => Nitrite. Nitrate + Hydroquinone <=> Nitrite + Quinone + H2O (R09497, EC 1.7.5.1). Catalysed by nitrate reductase / nitrite oxidoreductase, alpha subunit: narZ; nitrate reductase / nitrite oxidoreductase, beta subunit: narH; nitrate reductase gamma subunit: IX83_05395.
  L-Glutamate <=> Ammonia. L-Glutamate + NAD+ + H2O <=> 2-Oxoglutarate + Ammonia + NADH + H+ (R00243, EC 1.4.1.3). Catalysed by glutamate dehydrogenase (NAD(P)+): IX83_04395.
  L-Glutamate <=> Ammonia. L-Glutamate + NADP+ + H2O <=> 2-Oxoglutarate + Ammonia + NADPH + H+ (R00248, EC 1.4.1.13, 1.4.1.3, 1.4.1.4). Catalysed by glutamate dehydrogenase (NAD(P)+): IX83_04395; glutamate dehydrogenase (NADP+): IX83_03680; glutamate synthase (NADPH) large chain: IX83_08480; glutamate synthase (NADPH) small chain: gltD (IX83_08475).
  L-Glutamine => L-Glutamate. 2 L-Glutamate + NADP+ <=> L-Glutamine + 2-Oxoglutarate + NADPH + H+ (R00114, EC 1.4.1.13). Catalysed by glutamate synthase (NADPH) large chain: IX83_08480; glutamate synthase (NADPH) small chain: gltD.
  CO2 => HCO3-. HCO3- + H+ <=> CO2 + H2O (R10092, EC 4.2.1.1). Catalysed by carbonic anhydrase: IX83_02460.
  2-Nitropropane => Nitrite. Ethylnitronate + Oxygen + Reduced FMN <=> Acetaldehyde + Nitrite + FMN + H2O (R00025, EC 1.13.12.16). Catalysed by nitronate monooxygenase: IX83_02340.

Other genes on the map:
  IX83_05385: nitrate/nitrite transporter NarK [K02575]
  IX83_05390: major facilitator transporter [K02575]
